Organism: Dianthus caryophyllus
Source: CarnationCyc enzyme list, placed on PMN pathways by enzyme name (computationally predicted pathway/genome database)

Reaction steps:
1. 4-coumarate + coenzyme A + ATP => (E)-4-coumaroyl-CoA + AMP + diphosphate (EC 6.2.1.12)
   enzyme: 4-coumarate--CoA ligase, encoded by DCA17014, DCA18926, DCA18927, DCA51194, DCA19750, DCA19774, DCA6248, DCA31370, DCA40501, DCA47092, DCA53757, DCA34373, DCA59001, DCA59002
2. (E)-4-coumaroyl-CoA + 2-oxoglutarate + dioxygen => 2,4-dihydroxycinnamoyl-CoA + succinate + CO2 (EC 1.14.11)
   enzyme: 4-coumaroyl 2-hydroxylase, encoded by DCA60215, DCA54404, DCA26388, DCA20720, DCA20722, DCA21593, DCA28567, DCA53735, DCA47550, DCA23712, DCA58572, DCA15929, DCA34426, DCA16589
3. 2,4-dihydroxycinnamoyl-CoA => umbelliferone + coenzyme A (spontaneous)

Genes (28): DCA17014, DCA18926, DCA18927, DCA51194, DCA19750, DCA19774, DCA6248, DCA31370, DCA40501, DCA47092, DCA53757, DCA34373, DCA59001, DCA59002, DCA60215, DCA54404, DCA26388, DCA20720, DCA20722, DCA21593, DCA28567, DCA53735, DCA47550, DCA23712, DCA58572, DCA15929, DCA34426, DCA16589

Pathway name: umbelliferone biosynthesis

Identifier: PWY-6982
Pathway class: Coumarins Biosynthesis
Linked pathways: 4-coumarate -> phenylpropanoid biosynthesis, initial reactions
Evidence in the reference record: computational

Summary (from the reference record of this pathway):
Umbelliferone is a coumarin found in all higher plants and an important intermediate in the synthesis of more complex derivatives, such as poly-hydroxylated/methoxylated/prenylated coumarins, furanocoumarins and pyranocoumarins. Early tracer experiments performed with Anthoxanthum nitens (vanilla grass) and Melilotus officinalis [PMID 13805037] and with Lavandula angustifolia (lavender) [PMID 13873722] showed that cinnamate is incorporated into coumarin and 7-hydroxycoumarins and that para-hydroxylation was a prerequisite for ortho-hydroxylation. These observations lead to proposing that umbelliferone is formed after the ortho-hydroxylation of 4-coumarate that leads to synthesis of 2,4-dihydroxycinnamate, and that the latter is subsequently transformed into umbelliferone by the spontaneous closure of the lactone ring, which occurs under acidic or neutral conditions (reviewed in ). 4-coumaroyl 2'-hydroxylase, a 2-oxoglutarate-dependent dioxygenase enzyme that catalyzes this hydroxylation, was identified much later from the common rue, Ruta graveolens [PMID 22168819]. The purified enzyme could not accept 4-coumarate, but catalyzed the hydroxylation of the activated form 4-coumaroyl-CoA, producing 2,4-dihydroxycinnamate which undergoes spontaneous lactonization to form umbelliferone. The same enzyme can also hydroxylate 6'-hydroxyferuloyl-CoA, forming 6'-hydroxyferuloyl-CoA that lactonizes spontaneously to form scopoletin [PMID 22168819] (see scopoletin biosynthesis). and
